AMP biosynthesis via salvage pathway in Millerozyma farinosa CBS 7064

Class: Purine metabolism. Proteins placed by automatic annotation (unreviewed entries).

Sub-pathway: AMP from adenine
Step 1 of 1: adenine phosphoribosyltransferase (EC 2.4.2.7). Genes: Piso0_001916 (GNLVRS01_PISO0J00691g, G8YB72), Piso0_001916 (GNLVRS01_PISO0F00709g, G8YM15)
  AMP + diphosphate = 5-phospho-alpha-D-ribose 1-diphosphate + adenine [RHEA:16609]

Sub-pathway: AMP from adenosine
Step 1 of 1: adenosine kinase (EC 2.7.1.20). Genes: Piso0_005313 (GNLVRS01_PISO0N12399g, G8Y1U7), Piso0_005313 (GNLVRS01_PISO0M12090g, G8Y4S4)
  adenosine + ATP = AMP + ADP + H(+) [RHEA:20824]
